LPS O-antigen biosynthesis in Cycloclasticus zancles 78-ME

Class: Bacterial outer membrane biogenesis. Proteins placed by automatic annotation (unreviewed entries).

Member: dTDP-4-dehydrorhamnose reductase (EC 1.1.1.133). Genes: rfbD (CYCME_1403, S5T7G9), CYCME_0442 (S5TUU1)
  dTDP-beta-L-rhamnose + NADP(+) = dTDP-4-dehydro-beta-L-rhamnose + NADPH + H(+) [RHEA:21796]
